A KEGG organism pathway
Organism: Winogradskyella sp. PG-2 (Prokaryotes > Bacteria > Bacteroidota > Winogradskyella)
The steps and any description are KEGG's general ones. This genome's genes are matched to them by orthology.

[Genes]
* WPG_1103: transcription-repair coupling factor [K03723; EC 5.6.2.4]
* WPG_2834: excinuclease ABC subunit A [K03701]
* WPG_2986: excinuclease ABC subunit A paralog in greater Bacteroides group [K03701]
* WPG_0307: excinuclease ABC subunit B [K03702]
* WPG_1594: excinuclease ABC subunit C [K03703]
* WPG_2763: ATP-dependent DNA helicase UvrD/PcrA [K03657; EC 5.6.2.4]
* WPG_0945: DNA polymerase I [K02335; EC 2.7.7.7]
* WPG_3517: DNA ligase [K01972; EC 6.5.1.2]

Name of this pathway: Nucleotide excision repair - Winogradskyella sp. PG-2
KEGG pathway win03420
Class: Genetic Information Processing > Replication and repair
